Entner-Doudoroff pathway in Actinomadura citrea

Class: Carbohydrate metabolism. Proteins placed by automatic annotation (unreviewed entries).

Member: phosphogluconate dehydratase (EC 4.2.1.12). Genes: edd (BJ999_005919, A0A7Y9KH34)
  6-phospho-D-gluconate = 2-dehydro-3-deoxy-6-phospho-D-gluconate + H2O [RHEA:17277]
